Biosynthesis of various plant secondary metabolites - Shewanella halotolerans
KEGG pathway shao00999
Organism: Shewanella halotolerans (Prokaryotes > Bacteria > other Gammaproteobacteria > Shewanella)
Projected from a reference pathway through KEGG orthologs, so not all of it need apply to this organism.
Only part of this genome's gene assignments is listed here.
Class: Metabolism > Biosynthesis of other secondary metabolites

Reactions
L-Methionine => S-Adenosyl-L-methionine. Orthophosphate + Diphosphate + S-Adenosyl-L-methionine <=> ATP + L-Methionine + H2O (R00177, EC 2.5.1.6). Catalysed by S-adenosylmethionine synthetase: metK (K0H81_03890).
cis-beta-D-Glucosyl-2-hydroxycinnamate => cis-2-Hydroxycinnamate. cis-beta-D-Glucosyl-2-hydroxycinnamate + H2O <=> cis-2-Hydroxycinnamate + D-Glucose (R04998, EC 3.2.1.21). Catalysed by beta-glucosidase: K0H81_11330; beta-glucosidase: K0H81_11340.
3-Dehydroshikimate => 3,5-Dehydroshikimate. 3-Dehydroshikimate + NADP+ <=> 3,5-Dehydroshikimate + NADPH + H+ (R12885, EC 1.1.1.25). Catalysed by shikimate dehydrogenase: aroE (K0H81_19595).
